One subsystem of EMBL GEMs Sinomicrobium oceani CGMCC 1 12145, a genome-scale metabolic model of Sinomicrobium oceani CGMCC 1 12145: 12 reactions and 8 genes.
The model file names no subsystems; reactions are grouped by the subsystem or pathway that their identifiers have in BiGG, VMH, KEGG or MetaCyc, so a group may be only a fragment of its pathway.

reaction | equation | compartment | EC | gene rule | PMID
Alkaline phosphatase  Dihydroneopterin | 2-Amino-4-hydroxy-6-(erythro-1,2,3-trihydroxypropyl)dihydropteridine triphosphate + 3 H2O → Dihydroneopterin + 2 H+ + 3 Phosphate | cytosol | 3.1.3.1 | WP_072315564.1 | -
Glycolaldehyde dehydrogenase | Glycolaldehyde + H2O + NAD+ → Glycolate + 2 H+ + NADH | cytosol | 1.2.1.21 | - | -
2-amino-4-hydroxy-6-hydroxymethyldihydropteridine diphosphokinase | ATP + 2 Amino 4 hydroxy 6 hydroxymethyl 7 8 dihydropteridine → AMP + H+ + 2 Amino 4 hydroxy 6 hydroxymethyl 7 8 dihydropteridine diphosphate | cytosol | - | WP_072318012.1 | -
Dihydropteroate synthase | 4-Aminobenzoate + 2 Amino 4 hydroxy 6 hydroxymethyl 7 8 dihydropteridine diphosphate → Dihydropteroate + Diphosphate | cytosol | 2.5.1.15 | WP_072316157.1 or WP_072318012.1 | -
Methylenetetrahydrofolate dehydrogenase (NADP) | 5,10-Methylenetetrahydrofolate + NADP+ ⇌ 5,10-Methenyltetrahydrofolate + NADPH | cytosol | 1.5.1.5 | WP_072318034.1 | -
Methenyltetrahydrofolate cyclohydrolase | H2O + 5,10-Methenyltetrahydrofolate ⇌ 10-Formyltetrahydrofolate + H+ | cytosol | 3.5.4.9 | WP_072318034.1 | -
Formyltetrahydrofolate deformylase | 10-Formyltetrahydrofolate + H2O → Formate + H+ + 5,6,7,8-Tetrahydrofolate | cytosol | 3.5.1.10 | WP_072316013.1 | -
Formate-tetrahydrofolate ligase | ATP + Formate + 5,6,7,8-Tetrahydrofolate → 10-Formyltetrahydrofolate + ADP + Phosphate | cytosol | 6.3.4.3 | WP_072318034.1 | -
Tetrahydrofolate aminomethyltransferase | H2O + 5,10-Methenyltetrahydrofolate → 5-Formyltetrahydrofolate + H+ | cytosol | 2.1.2.10 | WP_072318454.1 | -
Aminomethyltransferase | 5-Formyltetrahydrofolate + H+ → H2O + 5,10-Methenyltetrahydrofolate | cytosol | 2.1.2.10 | WP_072316817.1 | -
5 formethyltetrahydrofolate cyclo ligase | 5-Formyltetrahydrofolate + ATP → ADP + 5,10-Methenyltetrahydrofolate + Phosphate | cytosol | 6.3.3.2 | WP_072316817.1 | -
5 10 methylenetetrahydrofolatereductase  NADPH | 2 H+ + 5,10-Methylenetetrahydrofolate + NADPH → 5-Methyltetrahydrofolate + NADP+ | cytosol | 1.5.1.20 | WP_072318401.1 | -

Genes: WP_072315564.1, WP_072316157.1, WP_072318012.1, WP_072316817.1, WP_072316013.1, WP_072318034.1, WP_072318401.1, WP_072318454.1

Subsystem: Folate Metabolism